A KEGG organism pathway
Organism: Kitasatospora aureofaciens (Prokaryotes > Bacteria > Actinomycetota > Kitasatospora)
The steps and any description are KEGG's general ones. This genome's genes are matched to them by orthology.

Reactions:
- dTDP-glucose => dTDP-4-oxo-6-deoxy-D-glucose. dTDP-glucose <=> dTDP-4-oxo-6-deoxy-D-glucose + H2O (R06513, EC 4.2.1.46). Catalysed by dTDP-glucose 4,6-dehydratase: B6264_24285.
- D-Glucose 6-phosphate <=> 1D-myo-Inositol 3-phosphate (R07324, EC 5.5.1.4). Catalysed by myo-inositol-1-phosphate synthase: B6264_11565.
- 1D-myo-Inositol 3-phosphate => myo-Inositol. 1D-myo-Inositol 3-phosphate + H2O <=> myo-Inositol + Orthophosphate (R01187, EC 3.1.3.25). Catalysed by myo-inositol-1(or 4)-monophosphatase: B6264_18125, B6264_05370, B6264_25350.
- D-Glucose => D-Glucose 6-phosphate. ATP + D-Glucose <=> ADP + D-Glucose 6-phosphate (R00299, EC 2.7.1.2). Catalysed by glucokinase: B6264_19025, B6264_09680, B6264_00985.

This pathway is Streptomycin biosynthesis - Kitasatospora aureofaciens.
KEGG pathway kau00521
Class: Metabolism > Biosynthesis of other secondary metabolites
